One subsystem of EMBL GEMs Chlamydia trachomatis 434 Bu, a genome-scale metabolic model of Chlamydia trachomatis 434 Bu: 10 reactions and 8 genes.
The model file names no subsystems; reactions are grouped by the subsystem or pathway that their identifiers have in BiGG, VMH, KEGG or MetaCyc, so a group may be only a fragment of its pathway.

reaction | equation | compartment | EC | gene rule | PMID
Glucose 6-phosphate dehydrogenase | D-Glucose 6-phosphate + NADP+ ⇌ 6-phospho-D-glucono-1,5-lactone + H+ + NADPH | cytosol | 1.1.1.49 | YP_001654513.1 | -
6-phosphogluconolactonase | 6-phospho-D-glucono-1,5-lactone + H2O → 6-Phospho-D-gluconate + H+ | cytosol | 3.1.1.31 | YP_001654514.1 | -
Phosphogluconate dehydrogenase | 6-Phospho-D-gluconate + NADP+ → CO2 + NADPH + D-Ribulose 5-phosphate | cytosol | 1.1.1.44 | YP_001654402.1 | -
Ribulose 5-phosphate 3-epimerase | D-Ribulose 5-phosphate ⇌ D-Xylulose 5-phosphate | cytosol | 5.1.3.1 | YP_001654460.1 | -
Transketolase | Alpha-D-Ribose 5-phosphate + D-Xylulose 5-phosphate ⇌ Glyceraldehyde 3-phosphate + Sedoheptulose 7-phosphate | cytosol | 2.2.1.1 | YP_001654210.1 | -
Transaldolase | Glyceraldehyde 3-phosphate + Sedoheptulose 7-phosphate ⇌ D-Erythrose 4-phosphate + D-Fructose 6-phosphate | cytosol | 2.2.1.2 | YP_001654641.1 | -
Transketolase | D-Erythrose 4-phosphate + D-Xylulose 5-phosphate ⇌ D-Fructose 6-phosphate + Glyceraldehyde 3-phosphate | cytosol | 2.2.1.1 | YP_001654210.1 | -
Ribose-5-phosphate isomerase | Alpha-D-Ribose 5-phosphate ⇌ D-Ribulose 5-phosphate | cytosol | 5.3.1.6 | YP_001654541.1 | -
Glucose 6 phosphate isomerase | D-Glucose 6-phosphate ⇌ Beta D glucose 6 phosphate | cytosol | 5.3.1.9 | YP_001654706.1 | -
Beta-D-Glucose-6-phosphate NADP+ 1-oxoreductase | NADP+ + Beta D glucose 6 phosphate → 6-phospho-D-glucono-1,5-lactone + H+ + NADPH | cytosol | 1.1.1.49 | YP_001654513.1 | -

Subsystem: Pentose phosphate pathway